MapMan bin: Lipid metabolism > sphingolipid biosynthesis > delta-4 sphingolipid desaturase (DSD)
Species: Actinidia chinensis
Database: MapMan bin assignment (PLAZA 5.0)
Identifier: 5.4.5
Parent bin: Lipid metabolism > sphingolipid biosynthesis

Genes assigned to this bin (2):
- Actinidia05618
- Actinidia01890
